Vesicle trafficking > post-Golgi trafficking > clathrin coated vesicle (CCV) machinery > AP-1 trans-Golgi network cargo adaptor complex > medium subunit mu (AP1M)
Chara braunii, MapMan bin assignment (PLAZA 5.0)

Identifier: 22.3.1.2.3
Parent bin: Vesicle trafficking > post-Golgi trafficking > clathrin coated vesicle (CCV) machinery > AP-1 trans-Golgi network cargo adaptor complex

Genes assigned to this bin (1):
- CBR_g40361
